Benzoate degradation (catBCIJFD Operon activation) (SMP0535344)

Organism: Parabacteroides goldsteinii dnLKV18
Category: Metabolite Pathway / Metabolic
Propagated by homology from SMP0290490

Summary
The benzoate degradation pathway involves the conversion of benzoate into intermediates that can enter central metabolic pathways such as the TCA cycle. This process is mediated by the catBCIJFD operon, which encodes enzymes responsible for the ortho-cleavage pathway of catechol, a key intermediate in benzoate catabolism. The catBCIJFD operon is made up of 6 genes (catB, catC, catI, catJ, catF and catD). It is regulated by two genes outside of the operon - CatM and an adjacent gene, benM, which encode LysR-type transcriptional regulators that can act both as activators and repressors of the catBCIJFD operon. cis,cis-muconate (CCM), produced from catechol ring cleavage, interacts with the LysR-type transcriptional regulator, to activate expression catBCIJFD operon. catB encodes Muconate cycloisomerase 1, an enzyme that converts cis,cis-muconate (a product of catechol cleavage) into muconolactone, catC encodes Muconolactone Delta-isomerase, which converts muconolactone into beta-ketoadipate enol-lactone, catD encodes β-ketoadipate enol-lactone hydrolase II also referred to as 3-oxoadipate enol-lactonase 2, which catalyzes the formation of beta-ketoadipate from beta-ketoadipate enol-lactone, catI and catJ encode 3-oxoadipate CoA-transferase subunit A and 3-oxoadipate CoA-transferase subunit B, which catalyze conversion of beta-ketoadipate to beta-ketoadipyl-CoA and lastly, catF encodes Beta-ketoadipyl-CoA thiolase, which converts beta-ketoadipyl-CoA into Succinyl-CoA and Acetyl-CoA which can then enter the TCA cycle.

Proteins
LysR family transcriptional regulator; Histidine kinase; 3-oxoacyl-[acyl-carrier-protein] synthase 2; Uncharacterized protein

Genes in the diagram
C803_00065, C803_01614, C803_01487, C803_03772, C803_03510, C803_01412, C803_03710, C803_04112

Compounds and other labels in the diagram
3-Oxoadipyl-CoA; Acetyl-CoA; Catechol; cis,cis-Muconic acid; Coenzyme A; Hydrogen Ion; Oxygen; Promoter; Protein; Succinic acid; Succinyl-CoA; Water